L-arginine degradation via AST pathway in Pseudomonas syringae

Class: Amino-acid degradation. Proteins placed by automatic annotation (unreviewed entries).

Sub-pathway: L-glutamate and succinate from L-arginine
Step 2 of 5: N-succinylarginine dihydrolase (EC 3.5.3.23). Genes: astB (IV01_02070, A0A085VR06)
  N(2)-succinyl-L-arginine + 2 H2O + 2 H(+) = N(2)-succinyl-L-ornithine + 2 NH4(+) + CO2 [RHEA:19533]
Step 4 of 5: succinylglutamate-semialdehyde dehydrogenase (EC 1.2.1.71). Genes: astD (IV01_02075, A0A085VR07)
  N-succinyl-L-glutamate 5-semialdehyde + NAD(+) + H2O = N-succinyl-L-glutamate + NADH + 2 H(+) [RHEA:10812]
Step 5 of 5: succinylglutamate desuccinylase (EC 3.5.1.96). Genes: astE (IV01_02060, A0A085VR04)
  N-succinyl-L-glutamate + H2O = L-glutamate + succinate [RHEA:15169]
